One subsystem of EMBL GEMs Mycobacterium sinense 852014 51077 SCH5608930 a, a genome-scale metabolic model of Mycobacterium sinense 852014 51077 SCH5608930 a: 3 reactions and 5 genes.
The model file names no subsystems; reactions are grouped by the subsystem or pathway that their identifiers have in BiGG, VMH, KEGG or MetaCyc, so a group may be only a fragment of its pathway.

- Butanoyl-CoA <=> Isobutyryl-CoA in the cytosol. Isobutyryl-CoA mutase (EC 5.4.99.13), encoded by WP_064853970.1 and WP_064853971.1.
- Acetoacetate + Succinyl-CoA => Acetoacetyl-CoA + Succinate in the cytosol. 3-oxoacid CoA-transferase (Succinyl-CoA: acetoacetate) (EC 2.8.3.5), encoded by WP_064853388.1 and WP_064853389.1.
- ATP + Phosphate + Pyruvate => AMP + H+ + Phosphoenolpyruvate + Diphosphate in the cytosol. Pyruvate,phosphate dikinase. (EC 2.7.9.1), encoded by WP_082947278.1.

Genes: WP_064853970.1, WP_064853971.1, WP_064853388.1, WP_064853389.1, WP_082947278.1

Subsystem: Central Metabolism